Fatty acid elongation in Psychrobacter glaciei
Subsystem of Psychrobacter_glaciei_A27_bc71__testmultiplegenomes_RAST_fbamodel_SEED_model (TheMEMOLab/SalmonMicrobialGenomeAtlas_SMGA), a genome-scale metabolic model of Psychrobacter glaciei. It holds 14 reactions and 14 genes.
The model file names no subsystems; reactions are grouped by the subsystem or pathway that their identifiers have in BiGG, VMH, KEGG or MetaCyc, so a group may be only a fragment of its pathway.

- (S)-3-Hydroxyhexadecanoyl-CoA <=> H2O + (2E)-Hexadecenoyl-CoA in the cytosol_0. (S)-3-Hydroxyhexadecanoyl-CoA hydro-lyase (EC 4.2.1.17, 4.2.1.74), encoded by (Psychrobacter_glaciei_A27_bc71__testmultiplegenomes.RAST.CDS.672 or Psychrobacter_glaciei_A27_bc71__testmultiplegenomes.RAST.CDS.2860 or Psychrobacter_glaciei_A27_bc71__testmultiplegenomes.RAST.CDS.1228 or Psychrobacter_glaciei_A27_bc71__testmultiplegenomes.RAST.CDS.166 or Psychrobacter_glaciei_A27_bc71__testmultiplegenomes.RAST.CDS.1402) or Psychrobacter_glaciei_A27_bc71__testmultiplegenomes.RAST.CDS.1450.
- NAD + (S)-Hydroxyhexanoyl-CoA <=> NADH + H+ + 3-Oxohexanoyl-CoA in the cytosol_0. (S)-Hydroxyhexanoyl-CoA:NAD+ oxidoreductase (EC 1.1.1.211, 1.1.1.35), encoded by Psychrobacter_glaciei_A27_bc71__testmultiplegenomes.RAST.CDS.2860 or Psychrobacter_glaciei_A27_bc71__testmultiplegenomes.RAST.CDS.1680 or Psychrobacter_glaciei_A27_bc71__testmultiplegenomes.RAST.CDS.1402 or Psychrobacter_glaciei_A27_bc71__testmultiplegenomes.RAST.CDS.2152.
- Acetyl-CoA + Butyryl-CoA <=> CoA + 3-Oxohexanoyl-CoA in the cytosol_0. butanoyl CoA acetyl CoA C butanoyltransferase (EC 2.3.1.16, 2.3.1.9), encoded by (Psychrobacter_glaciei_A27_bc71__testmultiplegenomes.RAST.CDS.2004 or Psychrobacter_glaciei_A27_bc71__testmultiplegenomes.RAST.CDS.2153 or Psychrobacter_glaciei_A27_bc71__testmultiplegenomes.RAST.CDS.2859 or Psychrobacter_glaciei_A27_bc71__testmultiplegenomes.RAST.CDS.538) or (Psychrobacter_glaciei_A27_bc71__testmultiplegenomes.RAST.CDS.1403 or Psychrobacter_glaciei_A27_bc71__testmultiplegenomes.RAST.CDS.538 or Psychrobacter_glaciei_A27_bc71__testmultiplegenomes.RAST.CDS.2153).
- (S)-Hydroxyhexanoyl-CoA <=> H2O + (2E)-Hexenoyl-CoA in the cytosol_0. (S)-Hydroxyhexanoyl-CoA hydro-lyase (EC 4.2.1.-, 4.2.1.17, 4.2.1.74), encoded by Psychrobacter_glaciei_A27_bc71__testmultiplegenomes.RAST.CDS.1450 or (Psychrobacter_glaciei_A27_bc71__testmultiplegenomes.RAST.CDS.672 or Psychrobacter_glaciei_A27_bc71__testmultiplegenomes.RAST.CDS.1228 or Psychrobacter_glaciei_A27_bc71__testmultiplegenomes.RAST.CDS.2860 or Psychrobacter_glaciei_A27_bc71__testmultiplegenomes.RAST.CDS.1402 or Psychrobacter_glaciei_A27_bc71__testmultiplegenomes.RAST.CDS.166).
- Acetyl-CoA + Hexanoyl-CoA <=> CoA + 3-Oxooctanoyl-CoA in the cytosol_0. Hexanoyl-CoA:acetyl-CoA C-acyltransferase (EC 2.3.1.16), encoded by Psychrobacter_glaciei_A27_bc71__testmultiplegenomes.RAST.CDS.2153 or Psychrobacter_glaciei_A27_bc71__testmultiplegenomes.RAST.CDS.2859 or Psychrobacter_glaciei_A27_bc71__testmultiplegenomes.RAST.CDS.538 or Psychrobacter_glaciei_A27_bc71__testmultiplegenomes.RAST.CDS.2004.
- (S)-Hydroxydecanoyl-CoA <=> H2O + (2E)-Decenoyl-CoA in the cytosol_0. (S)-Hydroxydecanoyl-CoA hydro-lyase (EC 4.2.1.17, 4.2.1.74), encoded by (Psychrobacter_glaciei_A27_bc71__testmultiplegenomes.RAST.CDS.166 or Psychrobacter_glaciei_A27_bc71__testmultiplegenomes.RAST.CDS.1402 or Psychrobacter_glaciei_A27_bc71__testmultiplegenomes.RAST.CDS.1228 or Psychrobacter_glaciei_A27_bc71__testmultiplegenomes.RAST.CDS.2860 or Psychrobacter_glaciei_A27_bc71__testmultiplegenomes.RAST.CDS.672) or Psychrobacter_glaciei_A27_bc71__testmultiplegenomes.RAST.CDS.1450.
- (S)-3-Hydroxydodecanoyl-CoA <=> H2O + (2E)-Dodecenoyl-CoA in the cytosol_0. (S)-3-Hydroxydodecanoyl-CoA hydro-lyase (EC 4.2.1.17, 4.2.1.74), encoded by (Psychrobacter_glaciei_A27_bc71__testmultiplegenomes.RAST.CDS.166 or Psychrobacter_glaciei_A27_bc71__testmultiplegenomes.RAST.CDS.1402 or Psychrobacter_glaciei_A27_bc71__testmultiplegenomes.RAST.CDS.2860 or Psychrobacter_glaciei_A27_bc71__testmultiplegenomes.RAST.CDS.1228 or Psychrobacter_glaciei_A27_bc71__testmultiplegenomes.RAST.CDS.672) or Psychrobacter_glaciei_A27_bc71__testmultiplegenomes.RAST.CDS.1450.
- Acetyl-CoA + Octanoyl-CoA <=> CoA + 3-Oxodecanoyl-CoA in the cytosol_0. Octanoyl-CoA:acetyl-CoA C-acyltransferase (EC 2.3.1.16), encoded by (Psychrobacter_glaciei_A27_bc71__testmultiplegenomes.RAST.CDS.2004 or Psychrobacter_glaciei_A27_bc71__testmultiplegenomes.RAST.CDS.538 or Psychrobacter_glaciei_A27_bc71__testmultiplegenomes.RAST.CDS.2153 or Psychrobacter_glaciei_A27_bc71__testmultiplegenomes.RAST.CDS.2859) or (Psychrobacter_glaciei_A27_bc71__testmultiplegenomes.RAST.CDS.2004 or Psychrobacter_glaciei_A27_bc71__testmultiplegenomes.RAST.CDS.538 or Psychrobacter_glaciei_A27_bc71__testmultiplegenomes.RAST.CDS.2153 or Psychrobacter_glaciei_A27_bc71__testmultiplegenomes.RAST.CDS.2859).
- Acetyl-CoA + Myristoyl-CoA <=> CoA + 3-Oxopalmitoyl-CoA in the cytosol_0. myristoyl-CoA:acetylCoA C-myristoyltransferase (EC 2.3.1.155, 2.3.1.16), encoded by Psychrobacter_glaciei_A27_bc71__testmultiplegenomes.RAST.CDS.2004 or Psychrobacter_glaciei_A27_bc71__testmultiplegenomes.RAST.CDS.2153 or Psychrobacter_glaciei_A27_bc71__testmultiplegenomes.RAST.CDS.2859 or Psychrobacter_glaciei_A27_bc71__testmultiplegenomes.RAST.CDS.538.
- (S)-Hydroxyoctanoyl-CoA <=> H2O + (2E)-Octenoyl-CoA in the cytosol_0. (S)-Hydroxyoctanoyl-CoA hydro-lyase (EC 4.2.1.17, 4.2.1.74), encoded by (Psychrobacter_glaciei_A27_bc71__testmultiplegenomes.RAST.CDS.1228 or Psychrobacter_glaciei_A27_bc71__testmultiplegenomes.RAST.CDS.2860 or Psychrobacter_glaciei_A27_bc71__testmultiplegenomes.RAST.CDS.166 or Psychrobacter_glaciei_A27_bc71__testmultiplegenomes.RAST.CDS.1402 or Psychrobacter_glaciei_A27_bc71__testmultiplegenomes.RAST.CDS.672) or Psychrobacter_glaciei_A27_bc71__testmultiplegenomes.RAST.CDS.1450.
- Acetyl-CoA + Decanoyl-CoA <=> CoA + 3-Oxododecanoyl-CoA in the cytosol_0. Decanoyl-CoA:acetyl-CoA C-acyltransferase (EC 2.3.1.16), encoded by (Psychrobacter_glaciei_A27_bc71__testmultiplegenomes.RAST.CDS.538 or Psychrobacter_glaciei_A27_bc71__testmultiplegenomes.RAST.CDS.2153 or Psychrobacter_glaciei_A27_bc71__testmultiplegenomes.RAST.CDS.2859 or Psychrobacter_glaciei_A27_bc71__testmultiplegenomes.RAST.CDS.2004) or (Psychrobacter_glaciei_A27_bc71__testmultiplegenomes.RAST.CDS.538 or Psychrobacter_glaciei_A27_bc71__testmultiplegenomes.RAST.CDS.2153 or Psychrobacter_glaciei_A27_bc71__testmultiplegenomes.RAST.CDS.2859 or Psychrobacter_glaciei_A27_bc71__testmultiplegenomes.RAST.CDS.2004).
- H2O + Palmitoyl-CoA => CoA + H+ + Palmitate in the cytosol_0. Palmitoyl-CoA hydrolase (EC 3.1.2.2, 3.1.2.22), encoded by Psychrobacter_glaciei_A27_bc71__testmultiplegenomes.RAST.CDS.2934.
- (S)-3-Hydroxytetradecanoyl-CoA <=> H2O + (2E)-Tetradecenoyl-CoA in the cytosol_0. (S)-3-Hydroxytetradecanoyl-CoA hydro-lyase (EC 4.2.1.17, 4.2.1.74), encoded by (Psychrobacter_glaciei_A27_bc71__testmultiplegenomes.RAST.CDS.672 or Psychrobacter_glaciei_A27_bc71__testmultiplegenomes.RAST.CDS.166 or Psychrobacter_glaciei_A27_bc71__testmultiplegenomes.RAST.CDS.1402 or Psychrobacter_glaciei_A27_bc71__testmultiplegenomes.RAST.CDS.1228 or Psychrobacter_glaciei_A27_bc71__testmultiplegenomes.RAST.CDS.2860) or Psychrobacter_glaciei_A27_bc71__testmultiplegenomes.RAST.CDS.1450.
- Acetyl-CoA + Lauroyl-CoA <=> CoA + 3-Oxotetradecanoyl-CoA in the cytosol_0. Lauroyl-CoA:acetyl-CoA C-acyltransferase (EC 2.3.1.16), encoded by (Psychrobacter_glaciei_A27_bc71__testmultiplegenomes.RAST.CDS.2004 or Psychrobacter_glaciei_A27_bc71__testmultiplegenomes.RAST.CDS.538 or Psychrobacter_glaciei_A27_bc71__testmultiplegenomes.RAST.CDS.2859 or Psychrobacter_glaciei_A27_bc71__testmultiplegenomes.RAST.CDS.2153) or (Psychrobacter_glaciei_A27_bc71__testmultiplegenomes.RAST.CDS.2153 or Psychrobacter_glaciei_A27_bc71__testmultiplegenomes.RAST.CDS.2859 or Psychrobacter_glaciei_A27_bc71__testmultiplegenomes.RAST.CDS.538 or Psychrobacter_glaciei_A27_bc71__testmultiplegenomes.RAST.CDS.2004).

Genes: Psychrobacter_glaciei_A27_bc71__testmultiplegenomes.RAST.CDS.672, Psychrobacter_glaciei_A27_bc71__testmultiplegenomes.RAST.CDS.2860, Psychrobacter_glaciei_A27_bc71__testmultiplegenomes.RAST.CDS.1228, Psychrobacter_glaciei_A27_bc71__testmultiplegenomes.RAST.CDS.166, Psychrobacter_glaciei_A27_bc71__testmultiplegenomes.RAST.CDS.1402, Psychrobacter_glaciei_A27_bc71__testmultiplegenomes.RAST.CDS.1450, Psychrobacter_glaciei_A27_bc71__testmultiplegenomes.RAST.CDS.1680, Psychrobacter_glaciei_A27_bc71__testmultiplegenomes.RAST.CDS.2152, Psychrobacter_glaciei_A27_bc71__testmultiplegenomes.RAST.CDS.2004, Psychrobacter_glaciei_A27_bc71__testmultiplegenomes.RAST.CDS.2153, Psychrobacter_glaciei_A27_bc71__testmultiplegenomes.RAST.CDS.2859, Psychrobacter_glaciei_A27_bc71__testmultiplegenomes.RAST.CDS.538, Psychrobacter_glaciei_A27_bc71__testmultiplegenomes.RAST.CDS.1403, Psychrobacter_glaciei_A27_bc71__testmultiplegenomes.RAST.CDS.2934